Organism: Miscanthus sinensis
Source: MapMan bin assignment (PLAZA 5.0)

Genes assigned to this bin (2):
- Misin11G049800
- Misin12G059000

MapMan bin: RNA biosynthesis > RNA polymerase II-dependent transcription > transcription co-activation > MEDIATOR complex > head module > component MED30
Identifier: 15.3.4.4.1.10
Parent bin: RNA biosynthesis > RNA polymerase II-dependent transcription > transcription co-activation > MEDIATOR complex > head module
